Organism: Aspergillus ellipticus CBS 707.79. Proteins placed by automatic annotation (unreviewed entries).

Sub-pathway: betaine aldehyde from choline (monooxygenase route)
Step 1 of 1: choline monooxygenase (EC 1.14.15.7). Genes: BO71DRAFT_336347 (A0A319D4Z8), BO71DRAFT_409520 (A0A319DA39)
  choline + 2 reduced [2Fe-2S]-[ferredoxin] + O2 + 2 H(+) = betaine aldehyde hydrate + 2 oxidized [2Fe-2S]-[ferredoxin] + H2O [RHEA:17769]

Pathway: betaine biosynthesis via choline pathway (amine and polyamine biosynthesis) in Aspergillus ellipticus CBS 707.79.
